# Protein homeostasis > ubiquitin-proteasome system > ubiquitin-fold protein conjugation > UFM conjugation > substrate adaptor protein (DDRGK1)

Organism: Oryza sativa Japonica Group
Source: MapMan bin assignment (MapMan store resource 541)

Genes assigned to this bin (1):
- LOC4342181 (DDRGK domain-containing protein 1-like)

Identifier: 19.2.2.6.5
Parent bin: Protein homeostasis > ubiquitin-proteasome system > ubiquitin-fold protein conjugation > UFM conjugation
